phosphatidylcholine biosynthesis IV

Organism: Prunus avium
Source: SweetcherryCyc enzyme list, placed on PMN pathways by enzyme name (computationally predicted pathway/genome database)

Identifier: PWY4FS-4
Pathway class: Phosphatidylcholine Biosynthesis
Evidence in the reference record: experimental
References: PMID 7998981, 16666464, 16666397

Summary (from the reference record of this pathway):
Phosphatidylcholine is one of the major constituents of membrane phospholipids (see superpathway of phospholipid biosynthesis II (plants)). The phosphatidylcholine biosynthetic pathways vary among different organisms. There are at least four alternative routes have been reported in plants. Two additional routes were reported in animals[PMID 438165] and bacteria[PMID 10858449]. 1) The Kennedy pathway (phosphatidylcholine biosynthesis I) depends on choline kinase and on the availability of choline. 2) The second pathway (phosphatidylcholine biosynthesis II) depends on three consecutive N-methylation steps that are carried out on phospho-bases, phosphoethanolamine, phospho-N-methylethanolamine, and phospho-N-dimethylethanolamine. 3) The third pathway (phosphatidylcholine biosynthesis IV) depends on an initial N-methylation with phospho-base phosphoethanolamine, and followed by two downstream N-methylations on phosphatidyl-bases, phosphatidyl-N-methylethanolamine and phosphatidyl-N-dimethylethanolamine. In plants, phosphatidyl-N-methylethanolamine is believed to be derived from CDP-methylethanolamine, whereas in animals, it is a direct methylation product from phosphatidylethanolamine[PMID 438165]. 4) The forth pathway (depicted here) depends on two N-methylations with phospho-base phosphoethanolamine and phospho-N-methylethanolamine, followed by a downstream N-methylation on phosphatidyl-base phosphatidyl-N-dimethylethanolamine. Radio tracer experiments with crude cell extracts suggested such a pathway in carrot[PMID 16666464] and in olive[PMID 7998981].

Steps:
1. S-adenosyl-L-methionine + O-phosphoethanolamine => H+ + S-adenosyl-L-homocysteine + N-methylethanolamine phosphate (EC 2.1.1.103; 2.1.1.103-RXN)
   enzyme: phosphoethanolamine N-methyltransferase, encoded by PAV_SC0000040.1_G670.1.MK, PAV_SC0000103.1_G660.1.MK, PAV_SC0000119.1_G500.1.MK, PAV_SC0000583.1_G830.1.MK
2. S-adenosyl-L-methionine + N-methylethanolamine phosphate => H+ + N-dimethylethanolamine phosphate + S-adenosyl-L-homocysteine (EC 2.1.1.103; RXN-5642)
   no enzyme is linked to this step in the database
3. H+ + N-dimethylethanolamine phosphate + CTP => CDP-N-dimethylethanolamine + diphosphate (EC 2.7.7; RXN4FS-3)
   no enzyme is linked to this step in the database
4. CDP-N-dimethylethanolamine + a 1,2-diacyl-sn-glycerol => a phosphatidyl-N-dimethylethanolamine + CMP + H+ (EC 2.7.8; RXN4FS-4)
   no enzyme is linked to this step in the database
5. S-adenosyl-L-methionine + a phosphatidyl-N-dimethylethanolamine => a phosphatidylcholine + S-adenosyl-L-homocysteine + H+ (EC 2.1.1.71; RXN4FS-2)
   no enzyme is linked to this step in the database

Genes (4): PAV_SC0000040.1_G670.1.MK, PAV_SC0000103.1_G660.1.MK, PAV_SC0000119.1_G500.1.MK, PAV_SC0000583.1_G830.1.MK
